Aminobenzoate degradation - Agromyces intestinalis
KEGG pathway ail00627
Organism: Agromyces intestinalis (Prokaryotes > Bacteria > Actinomycetota > Agromyces)
The steps and any description are KEGG's general ones. This genome's genes are matched to them by orthology.
Only part of this genome's gene assignments is listed here.
Class: Metabolism > Xenobiotics biodegradation and metabolism

Reactions
Benzoyl phosphate => Benzoate. Benzoyl phosphate + H2O <=> Benzoate + Orthophosphate (R01421, EC 3.6.1.7). Catalysed by acylphosphatase: FLP10_05985.
Benzamide => Benzoate. Benzamide + H2O <=> Benzoate + Ammonia (R05590, EC 3.5.1.4). Catalysed by amidase: FLP10_03700.
